MapMan bin: Solute transport > carrier-mediated transport > DMT superfamily > NST-TPT group > nucleotide sugar transporter (UTR6)
Species: Aegilops tauschii
Database: MapMan bin assignment (PLAZA 5.0)
Identifier: 24.2.1.1.6
Parent bin: Solute transport > carrier-mediated transport > DMT superfamily > NST-TPT group

Genes assigned to this bin (3):
- AET3Gv20882200
- AET2Gv20783300
- AET6Gv20569500
